Organism: Triticum dicoccoides
Source: MapMan bin assignment (PLAZA 5.0)

Genes assigned to this bin (2):
- TRIDC1AG036900
- TRIDC1BG041890

MapMan bin: RNA processing > RNA surveillance > non-canonical RNA decapping and decay > decapping nuclease (DXO1)
Identifier: 16.4.3.1
Parent bin: RNA processing > RNA surveillance > non-canonical RNA decapping and decay
